Pyruvate metabolism in Moraxella caviae CCUG 355
Subsystem of EMBL GEMs Moraxella caviae CCUG 355, a genome-scale metabolic model of Moraxella caviae CCUG 355. It holds 7 reactions and 6 genes.
The model file names no subsystems; reactions are grouped by the subsystem or pathway that their identifiers have in BiGG, VMH, KEGG or MetaCyc, so a group may be only a fragment of its pathway.

reaction | equation | compartment | EC | gene rule | PMID
ACKr: Acetate kinase | Acetate + ATP <=> Acetyl phosphate + ADP | cytosol | 2.7.2.15 | WP_078276915.1 | -
PTAr: Phosphotransacetylase | Acetyl-CoA + Phosphate <=> Acetyl phosphate + CoA | cytosol | 2.3.1.8 | WP_078276914.1 | -
DMALRED: (S)-Malate:(acceptor) oxidoreductase | FAD + L-Malate => FADH2 + Oxaloacetate | cytosol | 1.1.5.4 | WP_078276459.1 | -
LALDO: D-Lactaldehyde NAD+ oxidoreductase (glutathione-formylating) | Reduced glutathione + D-Lactaldehyde + NAD+ <=> H+ + (R)-S-Lactoylglutathione + NADH | cytosol | - | WP_078276767.1 | -
SUCOAACTr: Succinyl-CoA:acetate CoA transferase | Acetate + Succinyl-CoA <=> Acetyl-CoA + Succinate | cytosol | 2.8.3.18 | WP_078276139.1 | -
ALCD2ir: Alcohol dehydrogenase  reverse rxn  acetaldehyde   ethanol | Acetaldehyde + H+ + NADH => Ethanol + NAD+ | cytosol | 1.1.1.71 | WP_078276989.1 | -
ALCD2x: Alcohol dehydrogenase (ethanol) | Ethanol + NAD+ <=> Acetaldehyde + H+ + NADH | cytosol | 1.1.1.71 | WP_078276767.1 or WP_078276989.1 | -

Genes: WP_078276915.1, WP_078276989.1, WP_078276767.1, WP_078276459.1, WP_078276914.1, WP_078276139.1